UDP-N-acetyl-alpha-D-glucosamine biosynthesis in Granulicatella elegans ATCC 700633

Class: Nucleotide-sugar biosynthesis. Proteins placed by automatic annotation (unreviewed entries).

Sub-pathway: UDP-N-acetyl-alpha-D-glucosamine from N-acetyl-alpha-D-glucosamine 1-phosphate
Step 1 of 1: UDP-N-acetylglucosamine diphosphorylase (EC 2.7.7.23); glucosamine-1-phosphate N-acetyltransferase (EC 2.3.1.157). Genes: glmU (HMPREF0446_01103, D0BMA0)
  N-acetyl-alpha-D-glucosamine 1-phosphate + UTP + H(+) = UDP-N-acetyl-alpha-D-glucosamine + diphosphate [RHEA:13509]
  alpha-D-glucosamine 1-phosphate + acetyl-CoA = N-acetyl-alpha-D-glucosamine 1-phosphate + CoA + H(+) [RHEA:13725]
